One subsystem of 2817477.3 (emmamglass/ProbioticsAndWomensHealth), a genome-scale metabolic model of Bacillus paramobilis: 3 reactions and 4 genes.
The model file names no subsystems; reactions are grouped by the subsystem or pathway that their identifiers have in BiGG, VMH, KEGG or MetaCyc, so a group may be only a fragment of its pathway.
Identifiers like btf:YBT020_08740 are KEGG genes, often of other species, which seem to stand in for this genome's matching genes.

1. FMN reductase, EC 1.5.1.-, 1.5.1.29, 1.5.1.38
   NADPH + FMN + H+ <=> NADP + FMNH2  (cytosol)
   Genes: btf:YBT020_08740 or ter:Tery_3252

2. Gamma-L-Glutamyl-Butirosin-B Gamma-Glutamyltransferase (Cyclizing), EC 2.3.2.-, 4.3.2.-, 4.3.2.6
   gamma-L-Glutamyl-butirosin B => 5-Oxoproline + Butirosin B  (cytosol)
   Genes: ag:BAE07071

3. R08911, EC 5.1.3.-
   Butirosin B <=> Butirosin A  (cytosol)
   Genes: ag:BAE07070

Subsystem: Butirosin and neomycin biosynthesis